Organism: Algicella marina. Proteins placed by automatic annotation (unreviewed entries).

Member: L-erythrulose-1-phosphate isomerase (EC 5.3.1.33). Genes: tpiA (GO499_06875, A0A6P1T0X8)
  L-erythrulose 1-phosphate = D-erythrulose 4-phosphate [RHEA:49588]

Pathway: erythritol degradation (carbohydrate metabolism) in Algicella marina.
